FAD biosynthesis in Desulforamulus ferrireducens

Class: Cofactor biosynthesis. Proteins placed by automatic annotation (unreviewed entries).

Sub-pathway: FAD from FMN
Step 1 of 1: FAD synthase (EC 2.7.7.2); riboflavin kinase (EC 2.7.1.26). Genes: B0537_09675 (A0A1S6IX34)
  FMN + ATP + H(+) = FAD + diphosphate [RHEA:17237]
  riboflavin + ATP = FMN + ADP + H(+) [RHEA:14357]
